Organism: Streptacidiphilus pinicola. Proteins placed by automatic annotation (unreviewed entries).

Member: pyrroloquinoline-quinone synthase (EC 1.3.3.11). Genes: pqqC (DN069_09420, A0A2X0J6C6)
  6-(2-amino-2-carboxyethyl)-7,8-dioxo-1,2,3,4,7,8-hexahydroquinoline-2,4-dicarboxylate + 3 O2 = pyrroloquinoline quinone + 2 H2O2 + 2 H2O + H(+) [RHEA:10692]
Member: PqqA peptide cyclase (EC 1.21.98.4). Genes: pqqE (DN069_09430, A0A2X0JE67)
  [PQQ precursor protein] + S-adenosyl-L-methionine = E-Y cross-linked-[PQQ precursor protein] + 5'-deoxyadenosine + L-methionine + H(+) [RHEA:56836]
Other members. Genes: pqqB (DN069_09435, A0A2X0IKT3), pqqD (DN069_09425, A0A2X0IMI1), pqqA (DN069_09415, A0A2X0IQ95)

Pathway: pyrroloquinoline quinone biosynthesis (cofactor biosynthesis) in Streptacidiphilus pinicola.
